One subsystem of AGORA2 Bacteroides xylanisolvens ERR2230097, a genome-scale metabolic model of Bacteroides xylanisolvens ERR2230097, version 2.01: 6 reactions and 12 genes.

reaction | equation | compartment | EC | gene rule | PMID
Acetoacetyl Coenzyme A:Acetate Coa-Transferase | Acetoacetate + ATP + CoA -> Acetoacetyl-CoA + AMP + Diphosphate | cytosol | 6.2.1.16 | (ERR2230097.contigs.RAST.CDS.527 or ERR2230097.contigs.RAST.CDS.4606 or ERR2230097.contigs.RAST.CDS.1435 or ERR2230097.contigs.RAST.CDS.144 or ERR2230097.contigs.RAST.CDS.3880) and unknown gene | -
Methylmalonyl-CoA mutase | Succinyl-CoA <-> (R)-methylmalonyl-CoA(5-) | cytosol | 5.4.99.2 | ERR2230097.contigs.RAST.CDS.1894 or ERR2230097.contigs.RAST.CDS.1895 | -
methylmalonyl-CoA epimerase | (R)-methylmalonyl-CoA(5-) <-> (S)-methylmalonyl-CoA(5-) | cytosol | 5.1.99.1 | ERR2230097.contigs.RAST.CDS.2404 | -
2-Oxobutanoate formate lyase | 2-Oxobutanoate + CoA -> Formate + Propanoyl-CoA | cytosol | 2.3.1.54 | ERR2230097.contigs.RAST.CDS.4472 or ERR2230097.contigs.RAST.CDS.2319 | -
Phosphate acetyltransferase | phosphate + Propanoyl-CoA -> CoA + Propanoyl phosphate | cytosol | 2.3.1.8 | ERR2230097.contigs.RAST.CDS.4624 | -
Propionate kinase | ADP + Propanoyl phosphate <-> ATP + Propionate | cytosol | 2.7.2.1 | ERR2230097.contigs.RAST.CDS.4623 | -

Subsystem: Propanoate metabolism